Heme biosynthesis in Wansuia hejianensis NSJ-29

Genome GCF_014337215.1 (Clostridia); 10 of 14 orthologous groups present.

- GlnS, Glutamyl-tRNA synthetase (COG0008; EC 6.1.1.17): H9Q79_RS01400 (WP_118646147.1, 555 aa), H9Q79_RS02340 (WP_249329682.1, 485 aa)
- HemA, Glutamyl-tRNA reductase (COG0373; EC 1.2.1.70): H9Q79_RS03980 (WP_249329229.1, 410 aa)
- HemL, Glutamate-1-semialdehyde aminotransferase (COG0001; EC 5.4.3.8): H9Q79_RS04005 (WP_249329231.1, 427 aa), H9Q79_RS05900 (WP_249329399.1, 442 aa), H9Q79_RS16530 (WP_118644789.1, 437 aa)
- HemB, Delta-aminolevulinic acid dehydratase (porphobilinogen synthase) (COG0113; EC 4.2.1.24): H9Q79_RS04000 (WP_118642656.1, 327 aa)
- HemC, Porphobilinogen deaminase (COG0181; EC 2.5.1.61): H9Q79_RS03990 (WP_249329689.1, 325 aa)
- HemD, Uroporphyrinogen-III synthase (COG1587; EC 4.2.1.75): H9Q79_RS03995 (WP_249329230.1, 498 aa)
- HemE, Uroporphyrinogen-III decarboxylase (COG0407; EC 4.1.1.37): H9Q79_RS00500 (WP_118645436.1, 413 aa), H9Q79_RS00515 (WP_249328968.1, 218 aa), H9Q79_RS00575 (WP_249328977.1, 326 aa), H9Q79_RS00580 (WP_118645462.1, 379 aa), H9Q79_RS00585 (WP_249328978.1, 358 aa), H9Q79_RS01260 (WP_118646105.1, 335 aa), H9Q79_RS01705 (WP_118647934.1, 207 aa), H9Q79_RS01710 (WP_118647936.1, 151 aa), H9Q79_RS01930 (WP_118642466.1, 348 aa), H9Q79_RS02060 (WP_249329101.1, 377 aa), H9Q79_RS02990 (WP_118648253.1, 377 aa), H9Q79_RS05215 (WP_118643705.1, 355 aa), H9Q79_RS05415 (WP_249329355.1, 336 aa), H9Q79_RS06515 (WP_249329466.1, 331 aa), H9Q79_RS07045 (WP_118647510.1, 395 aa), H9Q79_RS07785 (WP_118647720.1, 364 aa), H9Q79_RS08005 (WP_147371462.1, 355 aa), H9Q79_RS08015 (WP_118646027.1, 357 aa), H9Q79_RS08965 (WP_249328117.1, 409 aa), H9Q79_RS09730 (WP_118647442.1, 412 aa), H9Q79_RS09820 (WP_249328187.1, 407 aa), H9Q79_RS10615 (WP_118647700.1, 371 aa), H9Q79_RS11250 (WP_118642902.1, 372 aa), H9Q79_RS11625 (WP_249328345.1, 351 aa), H9Q79_RS11685 (WP_118644095.1, 332 aa), H9Q79_RS12030 (WP_249328372.1, 392 aa), H9Q79_RS12375 (WP_249328402.1, 339 aa), H9Q79_RS12450 (WP_118643530.1, 327 aa), H9Q79_RS12455 (WP_249328414.1, 325 aa), H9Q79_RS12460 (WP_249328415.1, 331 aa), H9Q79_RS14520 (WP_118646817.1, 323 aa), H9Q79_RS14730 (WP_118646435.1, 347 aa), H9Q79_RS14880 (WP_249328640.1, 340 aa), H9Q79_RS14890 (WP_118648585.1, 354 aa), H9Q79_RS14895 (WP_249328641.1, 319 aa), H9Q79_RS14905 (WP_118648581.1, 346 aa), H9Q79_RS14965 (WP_249328651.1, 330 aa), H9Q79_RS14980 (WP_118648603.1, 370 aa), H9Q79_RS14990 (WP_118648599.1, 411 aa), H9Q79_RS15235 (WP_249328674.1, 341 aa), H9Q79_RS15410 (WP_118647120.1, 360 aa), H9Q79_RS16090 (WP_118644950.1, 372 aa), H9Q79_RS16225 (WP_118644880.1, 329 aa), H9Q79_RS16765 (WP_249328768.1, 346 aa), H9Q79_RS16770 (WP_249328769.1, 359 aa), H9Q79_RS16785 (WP_118646289.1, 360 aa), H9Q79_RS17100 (WP_118646743.1, 413 aa), H9Q79_RS17110 (WP_249328790.1, 350 aa), H9Q79_RS17130 (WP_249328794.1, 389 aa), H9Q79_RS17570 (WP_249328849.1, 336 aa), H9Q79_RS17595 (WP_249328853.1, 372 aa), H9Q79_RS17645 (WP_118644626.1, 419 aa), H9Q79_RS18250 (WP_118647940.1, 128 aa), H9Q79_RS18255 (WP_283245091.1, 102 aa)
- HemN, Coproporphyrinogen III oxidase, SAM-dependent (COG0635; EC 1.3.98.3): H9Q79_RS06095 (WP_249329420.1, 489 aa), H9Q79_RS08460 (WP_249329630.1, 390 aa)
- FldA, Protoporphyrinogen IX dehydrogenase (menaquionone) (COG0716; EC 1.3.5.3): H9Q79_RS00845 (WP_249329002.1, 143 aa), H9Q79_RS01170 (WP_118648457.1, 252 aa), H9Q79_RS07270 (WP_118647789.1, 164 aa), H9Q79_RS15035 (WP_118647647.1, 159 aa)
- CysG2, Siroheme synthase (precorrin-2 oxidase/ferrochelatase domain) (COG1648; EC 1.3.1.76): H9Q79_RS03985 (WP_118642652.1, 159 aa)
Not found in this genome: HemF (COG0408), HemY (COG1232), HemJ (COG1981), HemH (COG0276)
